Pathway: Steroid biosynthesis - Oncorhynchus tshawytscha (Chinook salmon)
KEGG pathway otw00100
Organism: Oncorhynchus tshawytscha (Chinook salmon) (Eukaryotes > Animals > Fishes > other Teleostei)
The steps and any description are KEGG's general ones. This genome's genes are matched to them by orthology.
Class: Metabolism > Lipid metabolism

Cholesterol biosynthesis, FPP => cholesterol (module M00101, complete in this genome):
1) trans,trans-Farnesyl diphosphate => Presqualene diphosphate. 2 trans,trans-Farnesyl diphosphate <=> Diphosphate + Presqualene diphosphate (R00702, EC 2.5.1.21). Catalysed by farnesyl-diphosphate farnesyltransferase: fdft1 (112217679).
2) Presqualene diphosphate => Squalene. Presqualene diphosphate + NADPH + H+ <=> Diphosphate + Squalene + NADP+ (R02872, EC 2.5.1.21). Catalysed by farnesyl-diphosphate farnesyltransferase: fdft1.
3) Squalene => (S)-2,3-Epoxysqualene. Squalene + Oxygen + [Reduced NADPH---hemoprotein reductase] <=> (S)-2,3-Epoxysqualene + [Oxidized NADPH---hemoprotein reductase] + H2O (R02874, EC 1.14.14.17). Catalysed by squalene monooxygenase: 112222797, 112227598.
4) (S)-2,3-Epoxysqualene <=> Lanosterol (R03199, EC 5.4.99.7). Catalysed by lanosterol synthase: lss (112225134).
5) Lanosterol => 4,4-Dimethyl-5alpha-cholesta-8,14,24-trien-3beta-ol. Lanosterol + 3 [Reduced NADPH---hemoprotein reductase] + 3 Oxygen <=> 4,4-Dimethyl-5alpha-cholesta-8,14,24-trien-3beta-ol + Formate + 3 [Oxidized NADPH---hemoprotein reductase] + 4 H2O (R05640, EC 1.14.14.154). Catalysed by sterol 14alpha-demethylase: 112229702, cyp51a1 (112264688).
6) 4,4-Dimethyl-5alpha-cholesta-8,14,24-trien-3beta-ol => 14-Demethyllanosterol. 14-Demethyllanosterol + NADP+ <=> 4,4-Dimethyl-5alpha-cholesta-8,14,24-trien-3beta-ol + NADPH + H+ (R05639, EC 1.3.1.70). Catalysed by Delta14-sterol reductase: 112228827; Delta14-sterol reductase (lamin-B receptor): 112217644, lbr (112250363).
7) 14-Demethyllanosterol => 4alpha-Methylzymosterol-4-carboxylate. 14-Demethyllanosterol + 6 Ferrocytochrome b5 + 3 Oxygen + 6 H+ <=> 4alpha-Methylzymosterol-4-carboxylate + 6 Ferricytochrome b5 + 4 H2O (R07509, EC 1.14.18.9). Catalysed by methylsterol monooxygenase: msmo1 (121844279), 121844460.
8) 4alpha-Methylzymosterol-4-carboxylate => 3-Keto-4-methylzymosterol. 4alpha-Methylzymosterol-4-carboxylate + NADP+ <=> 3-Keto-4-methylzymosterol + NADPH + H+ + CO2 (R07494, EC 1.1.1.170). Catalysed by sterol-4alpha-carboxylate 3-dehydrogenase (decarboxylating): 112221226, 112247746.
9) 3-Keto-4-methylzymosterol => 4alpha-Methylzymosterol. 3-Keto-4-methylzymosterol + NADPH + H+ <=> 4alpha-Methylzymosterol + NADP+ (R07495, EC 1.1.1.270). Catalysed by 17beta-estradiol 17-dehydrogenase / 3beta-hydroxysteroid 3-dehydrogenase: hsd17b7 (112260221).
10) 4alpha-Methylzymosterol => 4alpha-Carboxy-5alpha-cholesta-8,24-dien-3beta-ol. 4alpha-Methylzymosterol + 6 Ferrocytochrome b5 + 3 Oxygen + 6 H+ <=> 4alpha-Carboxy-5alpha-cholesta-8,24-dien-3beta-ol + 6 Ferricytochrome b5 + 4 H2O (R12403, EC 1.14.18.9). Catalysed by methylsterol monooxygenase: msmo1, 121844460.
11) 4alpha-Carboxy-5alpha-cholesta-8,24-dien-3beta-ol => Zymosterone. 4alpha-Carboxy-5alpha-cholesta-8,24-dien-3beta-ol + NADP+ <=> Zymosterone + NADPH + H+ + CO2 (R12404, EC 1.1.1.170). Catalysed by sterol-4alpha-carboxylate 3-dehydrogenase (decarboxylating): 112221226, 112247746.
12) Zymosterone => Zymosterol. Zymosterone + NADPH + H+ <=> Zymosterol + NADP+ (R12405, EC 1.1.1.270). Catalysed by 17beta-estradiol 17-dehydrogenase / 3beta-hydroxysteroid 3-dehydrogenase: hsd17b7.
13) Zymosterol <=> 5alpha-Cholest-8-en-3beta-ol. Zymosterol + NADPH + H+ <=> 5alpha-Cholest-8-en-3beta-ol + NADP+ (R07498, EC 1.3.1.72). Catalysed by Delta24-sterol reductase: dhcr24 (112248909).
14) 5alpha-Cholest-8-en-3beta-ol => Lathosterol. Lathosterol <=> 5alpha-Cholest-8-en-3beta-ol (R03353, EC 5.3.3.5). Catalysed by cholestenol Delta-isomerase: 112237066.
15) Lathosterol => 7-Dehydrocholesterol. Lathosterol + 2 Ferrocytochrome b5 + Oxygen + 2 H+ <=> 7-Dehydrocholesterol + 2 Ferricytochrome b5 + 2 H2O (R07215, EC 1.14.19.20). Catalysed by Delta7-sterol 5-desaturase: 112253002, sc5d (112257983).
16) 7-Dehydrocholesterol => Cholesterol. Cholesterol + NAD+ <=> 7-Dehydrocholesterol + NADH + H+ (R01451, EC 1.3.1.21). Catalysed by 7-dehydrocholesterol reductase: 112249041, 112263572. Alternatively: Cholesterol + NADP+ <=> 7-Dehydrocholesterol + NADPH + H+ (R01456, EC 1.3.1.21). Catalysed by 7-dehydrocholesterol reductase: 112249041, 112263572.

Cholecalciferol biosynthesis (module M00103, complete in this genome):
1) 7-Dehydrocholesterol => Vitamin D3. 7-Dehydrocholesterol + hn <=> Vitamin D3 (R03311). Non-enzymatic.
2) Vitamin D3 => Calcidiol. Calcidiol + [Oxidized NADPH---hemoprotein reductase] + H2O <=> Vitamin D3 + [Reduced NADPH---hemoprotein reductase] + Oxygen (R03611, EC 1.14.14.24). Catalysed by vitamin D 25-hydroxylase: cyp2r1 (112235131), 112263818.
3) Calcidiol => Calcitriol. Calcidiol + 2 Reduced adrenal ferredoxin + 2 H+ + Oxygen <=> Calcitriol + Oxidized adrenal ferredoxin + H2O (R03610, EC 1.14.15.18). Catalysed by calcidiol 1-monooxygenase (25-hydroxyvitamin D3 1alpha-hydroxylase): 112254699, 112262073.

Further reactions:
Obtusifoliol => 4alpha-Methyl-5alpha-ergosta-8,14,24(28)-trien-3beta-ol. Obtusifoliol + 3 [Reduced NADPH---hemoprotein reductase] + 3 Oxygen <=> 4alpha-Methyl-5alpha-ergosta-8,14,24(28)-trien-3beta-ol + Formate + 3 [Oxidized NADPH---hemoprotein reductase] + 4 H2O (R05731, EC 1.14.14.154). Catalysed by sterol 14alpha-demethylase: 112229702, cyp51a1.
4alpha-Methyl-5alpha-ergosta-8,14,24(28)-trien-3beta-ol => 4alpha-Methylfecosterol. 4alpha-Methyl-5alpha-ergosta-8,14,24(28)-trien-3beta-ol + NADPH + H+ <=> 4alpha-Methylfecosterol + NADP+ (R07483, EC 1.3.1.70). Catalysed by Delta14-sterol reductase: 112228827.
4alpha-Methylfecosterol <=> 24-Methylenelophenol (R07484, EC 5.3.3.5). Catalysed by cholestenol Delta-isomerase: 112237066.
Delta7-Avenasterol => 5-Dehydroavenasterol. Delta7-Avenasterol + 2 Ferrocytochrome b5 + Oxygen + 2 H+ <=> 5-Dehydroavenasterol + 2 Ferricytochrome b5 + 2 H2O (R07486, EC 1.14.19.20). Catalysed by Delta7-sterol 5-desaturase: 112253002, sc5d.
5-Dehydroavenasterol <=> Isofucosterol (R07487, EC 1.3.1.21). Catalysed by 7-dehydrocholesterol reductase: 112249041, 112263572.
Isofucosterol => beta-Sitosterol. Isofucosterol + NADPH + H+ <=> beta-Sitosterol + NADP+ (R07488, EC 1.3.1.-). Catalysed by Delta24-sterol reductase: dhcr24.
Episterol => 5-Dehydroepisterol. Episterol + 2 Ferrocytochrome b5 + Oxygen + 2 H+ <=> 5-Dehydroepisterol + 2 Ferricytochrome b5 + 2 H2O (R07491, EC 1.14.19.20). Catalysed by Delta7-sterol 5-desaturase: 112253002, sc5d.
5-Dehydroepisterol <=> 24-Methylenecholesterol (R07492, EC 1.3.1.21). Catalysed by 7-dehydrocholesterol reductase: 112249041, 112263572.
24-Methylenecholesterol => Campesterol. 24-Methylenecholesterol + NADPH + H+ <=> Campesterol + NADP+ (R07493, EC 1.3.1.-). Catalysed by Delta24-sterol reductase: dhcr24.
Episterol => 5,7,24(28)-Ergostatrienol. Episterol + 2 Ferrocytochrome b5 + Oxygen + 2 H+ <=> 5,7,24(28)-Ergostatrienol + 2 Ferricytochrome b5 + 2 H2O (R07505). Catalysed by Delta7-sterol 5-desaturase: 112253002, sc5d.
24-Methylenecholesterol => 24-epi-Campesterol. 24-Methylenecholesterol + NADPH + H+ <=> 24-epi-Campesterol + NADP+ (R11096, EC 1.3.1.-). Catalysed by Delta24-sterol reductase: dhcr24.
Lanosterol <=> 24,25-Dihydrolanosterol. Lanosterol + NADPH + H+ <=> 24,25-Dihydrolanosterol + NADP+ (R03689, EC 1.3.1.72). Catalysed by Delta24-sterol reductase: dhcr24.
Lanosterol => 4,4-Dimethyl-5alpha-cholesta-8,14,24-trien-3beta-ol. Lanosterol + 6 Reduced ferredoxin + 6 H+ + 3 Oxygen <=> 4,4-Dimethyl-5alpha-cholesta-8,14,24-trien-3beta-ol + Formate + 6 Oxidized ferredoxin + 4 H2O (R12323, EC 1.14.15.36). Catalysed by sterol 14alpha-demethylase: 112229702, cyp51a1.
14-Demethyllanosterol <=> 4,4-Dimethyl-5alpha-cholesta-8-en-3beta-ol. 14-Demethyllanosterol + NADPH + H+ <=> 4,4-Dimethyl-5alpha-cholesta-8-en-3beta-ol + NADP+ (R07499, EC 1.3.1.72). Catalysed by Delta24-sterol reductase: dhcr24.
Zymosterol <=> 5alpha-Cholesta-7,24-dien-3beta-ol (R04804, EC 5.3.3.5). Catalysed by cholestenol Delta-isomerase: 112237066.
7-Dehydrodesmosterol <=> 7-Dehydrocholesterol. 7-Dehydrodesmosterol + NADPH + H+ <=> 7-Dehydrocholesterol + NADP+ (R07507, EC 1.3.1.72). Catalysed by Delta24-sterol reductase: dhcr24.
Lathosterol <=> 5alpha-Cholesta-7,24-dien-3beta-ol. Lathosterol + NADP+ <=> 5alpha-Cholesta-7,24-dien-3beta-ol + NADPH + H+ (R05703, EC 1.3.1.72). Catalysed by Delta24-sterol reductase: dhcr24.
Cholesterol <=> Desmosterol. Cholesterol + NADP+ <=> Desmosterol + H+ + NADPH (R01457, EC 1.3.1.72). Catalysed by Delta24-sterol reductase: dhcr24.
Cholesterol <=> Cholesterol ester. Acyl-CoA + Cholesterol <=> CoA + Cholesterol ester (R01461, EC 2.3.1.26). Catalysed by sterol O-acyltransferase: soat1 (112251021), soat2 (112262720).
Cholesterol ester => Cholesterol. Cholesterol ester + H2O <=> Cholesterol + Fatty acid (R01462, EC 3.1.1.13). Catalysed by lysosomal acid lipase/cholesteryl ester hydrolase: lipf (112223444), 112224274; bile salt-stimulated lipase: 112219357, 112231044.
Calcidiol => Secalciferol. Calcidiol + 2 Reduced adrenal ferredoxin + 2 H+ + Oxygen <=> Secalciferol + 2 Oxidized adrenal ferredoxin + H2O (R09516, EC 1.14.15.16). Catalysed by vitamin D3 24-hydroxylase: cyp24a1 (112255537), 112267058.
Calcitriol => Calcitetrol. Calcitriol + 2 Reduced adrenal ferredoxin + 2 H+ + Oxygen <=> Calcitetrol + 2 Oxidized adrenal ferredoxin + H2O (R09515, EC 1.14.15.16). Catalysed by vitamin D3 24-hydroxylase: cyp24a1, 112267058.

Modules complete in this genome:
Cholecalciferol biosynthesis (M00103)
Cholesterol biosynthesis, FPP => cholesterol (M00101)
